EMBL GEMs Marinococcus halotolerans DSM 16375: Inorganic Ion Transport and Metabolism
Organism: Marinococcus halotolerans DSM 16375
21 reactions and 11 genes.
The model file names no subsystems; reactions are grouped by the subsystem or pathway that their identifiers have in BiGG, VMH, KEGG or MetaCyc, so a group may be only a fragment of its pathway.

1. Calcium / sodium antiporter (1:1) (CAt6pp)
   Calcium [cytosol] + Sodium [periplasm] <=> Sodium [cytosol] + Calcium [periplasm]
   Genes: WP_022793024.1 or WP_022793242.1 or WP_022794293.1

2. Cadmium (+2) transport in via permease (no H+) (CD2tpp)
   Cadmium [periplasm] => Cadmium [cytosol]
   Genes: WP_022793895.1

3. Chloride transport out via proton antiport (2:1) (periplasm) (CLt3_2pp)
   H+ [cytosol] + 2 Chloride [periplasm] => 2 Chloride [cytosol] + H+ [periplasm]

4. Cobalt transport in via permease (no H+) (COBALT2tpp)
   Co2+ [periplasm] => Co2+ [cytosol]
   Genes: WP_022793895.1

5. Cuprous Oxidase (Cu+1) (CU1Opp), EC 1.16.3
   4 Cu+ + 4 H+ + O2 => 4 Cu2+ + 2 H2O  (periplasm)
   Genes: WP_084687375.1

6. Copper transport in via permease (no H+) (CU2tpp)
   Cu2+ [periplasm] => Cu2+ [cytosol]
   Genes: WP_022793895.1

7. Iron (II) transport via ABC system (periplasm) (FE2abcpp)
   ATP [cytosol] + H2O [cytosol] + Fe2+ [periplasm] => ADP [cytosol] + Fe2+ [cytosol] + H+ [cytosol] + Phosphate [cytosol]
   Genes: WP_027847462.1

8. Iron (II) transport in via proton symport (periplasm) (FE2t2pp)
   Fe2+ [periplasm] + H+ [periplasm] => Fe2+ [cytosol] + H+ [cytosol]
   Genes: WP_022794251.1

9. Iron (+2) transport in via permease (no H+) (FE2tpp)
   Fe2+ [periplasm] => Fe2+ [cytosol]
   Genes: WP_022793895.1

10. Ferroxidase (FEROpp), EC 1.16.3.1
   4 Fe2+ + 4 H+ + O2 => 4 Fe3+ + 2 H2O  (periplasm)
   Genes: WP_084687375.1

11. Potassium transport out via proton antiport (periplasm) (Kt3pp)
   Potassium [cytosol] + H+ [periplasm] => H+ [cytosol] + Potassium [periplasm]
   Genes: WP_022794266.1

12. Magnesium (Mg+2) ABC transporter (ubtake, periplasm) (MG2uabcpp), EC 3.6.3.2
   ATP [cytosol] + H2O [cytosol] + Magnesium [periplasm] => ADP [cytosol] + H+ [cytosol] + Magnesium [cytosol] + Phosphate [cytosol]
   Genes: WP_022794435.1

13. Manganese transport in via permease (no H+) (MN2tpp)
   Mn2+ [periplasm] => Mn2+ [cytosol]
   Genes: WP_022793895.1

14. Molybdate transport via ABC system (periplasm) (MOBDabcpp), EC 3.6.3.29
   ATP [cytosol] + H2O [cytosol] + Molybdate [periplasm] => ADP [cytosol] + H+ [cytosol] + Molybdate [cytosol] + Phosphate [cytosol]

15. Sodium transport out via proton antiport (cytoplasm to periplasm) (NAt3pp)
   Sodium [cytosol] + H+ [periplasm] => H+ [cytosol] + Sodium [periplasm]
   Genes: WP_022794266.1 or WP_022794630.1 or WP_027847160.1

16. Ammonia reversible transport (periplasm) (NH4tpp)
   Ammonium [periplasm] <=> Ammonium [cytosol]
   Genes: none (spontaneous)

17. Nickle (Ni+2) transport out via proton antiport (periplasm) (NI2t3pp)
   Nickel [cytosol] + H+ [periplasm] => H+ [cytosol] + Nickel [periplasm]

18. O2 transport via diffusion (periplasm) (O2tpp)
   O2 [periplasm] <=> O2 [cytosol]
   Genes: none (spontaneous)

19. Phosphate reversible transport via symport (periplasm) (PIt2rpp)
   H+ [periplasm] + Phosphate [periplasm] <=> H+ [cytosol] + Phosphate [cytosol]

20. Sulfate transport in via proton symport (periplasm to cytoplasm) (SO4t2pp)
   H+ [periplasm] + Sulfate [periplasm] => H+ [cytosol] + Sulfate [cytosol]

21. Zinc transport in via permease (no H+) (ZN2tpp)
   Zinc [periplasm] => Zinc [cytosol]
   Genes: WP_022793895.1

Genes: WP_022793024.1, WP_022793242.1, WP_022794293.1, WP_022793895.1, WP_084687375.1, WP_027847462.1, WP_022794251.1, WP_022794266.1, WP_022794435.1, WP_022794630.1, WP_027847160.1